(R)-pantothenate biosynthesis in Marinobacter psychrophilus

Class: Cofactor biosynthesis. Proteins placed by automatic annotation (unreviewed entries).

Sub-pathway: (R)-pantoate from 3-methyl-2-oxobutanoate
Step 1 of 2: 3-methyl-2-oxobutanoate hydroxymethyltransferase (EC 2.1.2.11). Genes: panB (ABA45_02955, A0A0H4I0Z7)
  (6R)-5,10-methylene-5,6,7,8-tetrahydrofolate + 3-methyl-2-oxobutanoate + H2O = 2-dehydropantoate + (6S)-5,6,7,8-tetrahydrofolate [RHEA:11824]
Step 2 of 2: 2-dehydropantoate 2-reductase (EC 1.1.1.169). Genes: ABA45_06895 (A0A0H4HZS0), ABA45_15090 (A0A0H4IF57)
  (R)-pantoate + NADP(+) = 2-dehydropantoate + NADPH + H(+) [RHEA:16233]

Sub-pathway: (R)-pantothenate from (R)-pantoate and beta-alanine
Step 1 of 1: pantoate--beta-alanine ligase (AMP-forming) (EC 6.3.2.1). Genes: panC (ABA45_02950, A0A0H4I8Y2)
  (R)-pantoate + beta-alanine + ATP = (R)-pantothenate + AMP + diphosphate + H(+) [RHEA:10912]
